DNA replication in Salisediminibacterium halotolerans

Class: Genetic information processing. Proteins placed by automatic annotation (unreviewed entries).

Member: ribonucleoside-diphosphate reductase (EC 1.17.4.1). Genes: SAMN05444126_1076 (A0A1H9SHJ7), SAMN05444126_1075 (A0A1H9SID1)
  a 2'-deoxyribonucleoside 5'-diphosphate + [thioredoxin]-disulfide + H2O = a ribonucleoside 5'-diphosphate + [thioredoxin]-dithiol [RHEA:23252]
